Organism: Oryza alta
Source: MapMan bin assignment (PLAZA 5.0)

Outer ring (23):
GWHGAZTO000727, GWHGAZTO001277, GWHGAZTO003889, GWHGAZTO004010, GWHGAZTO005017, GWHGAZTO010300, GWHGAZTO012890, GWHGAZTO013537, GWHGAZTO016529, GWHGAZTO022356, GWHGAZTO022869, GWHGAZTO026578, GWHGAZTO046932, GWHGAZTO047473, GWHGAZTO056236, GWHGAZTO056347, GWHGAZTO057339, GWHGAZTO062515, GWHGAZTO064924, GWHGAZTO068285, GWHGAZTO076467, GWHGAZTO093744, GWHGAZTO094135

Inner ring (16):
GWHGAZTO001262, GWHGAZTO006645, GWHGAZTO006646, GWHGAZTO017052, GWHGAZTO059885, GWHGAZTO068776, GWHGAZTO021005, GWHGAZTO038235, GWHGAZTO007694, GWHGAZTO001261, GWHGAZTO087003, GWHGAZTO006647, GWHGAZTO001258, GWHGAZTO058959, GWHGAZTO006635, GWHGAZTO072614

Linker subcomplex (3):
GWHGAZTO024016, GWHGAZTO031333, GWHGAZTO074191

Transmembrane ring (3):
GWHGAZTO099176, GWHGAZTO052779, GWHGAZTO020131

Basket (8):
GWHGAZTO014818, GWHGAZTO020712, GWHGAZTO027040, GWHGAZTO034312, GWHGAZTO066717, GWHGAZTO072339, GWHGAZTO076916, GWHGAZTO083222

Central subcomplex (19):
GWHGAZTO051708 GWHGAZTO053715 GWHGAZTO090810 GWHGAZTO076740 GWHGAZTO076739 GWHGAZTO013847 GWHGAZTO043284 GWHGAZTO098118 GWHGAZTO006050 GWHGAZTO035764 GWHGAZTO065761 GWHGAZTO026852 GWHGAZTO084697 GWHGAZTO058353 GWHGAZTO055178 GWHGAZTO076741 GWHGAZTO002773 GWHGAZTO065759 GWHGAZTO040745

Cytoplasmic filaments (4):
GWHGAZTO073464, GWHGAZTO089154, GWHGAZTO081266, GWHGAZTO093115

MapMan bin: Protein translocation > nucleus > nucleocytoplasmic transport > nuclear pore complex (NPC)
Identifier: 23.5.1.1
Parent bin: Protein translocation > nucleus > nucleocytoplasmic transport
Child terms with annotated genes: Protein translocation > nucleus > nucleocytoplasmic transport > nuclear pore complex (NPC) > outer ring (23); Protein translocation > nucleus > nucleocytoplasmic transport > nuclear pore complex (NPC) > inner ring (16); Protein translocation > nucleus > nucleocytoplasmic transport > nuclear pore complex (NPC) > linker subcomplex (3); Protein translocation > nucleus > nucleocytoplasmic transport > nuclear pore complex (NPC) > transmembrane ring (3); Protein translocation > nucleus > nucleocytoplasmic transport > nuclear pore complex (NPC) > nuclear basket (8); Protein translocation > nucleus > nucleocytoplasmic transport > nuclear pore complex (NPC) > central subcomplex (19); Protein translocation > nucleus > nucleocytoplasmic transport > nuclear pore complex (NPC) > cytoplasmic filaments (4)
